One subsystem of Path2Models BMID000000142134, a genome-scale metabolic model of Paracoccidioides brasiliensis (strain ATCC MYA-826 / Pb01): 19 reactions and 21 genes.
The model assigns no subsystems; reactions are grouped by the KEGG pathway of their KEGG reaction, so a group may be only a fragment of its pathway. Arrows are two-way because the pipeline did not curate directions.

1. D-fructose-1,6-bisphosphate D-glyceraldehyde-3-phosphate-lyase (glycerone-phosphate-forming), EC 4.1.2.13
   D-fructofuranose 1,6-bisphosphate(4-) ⇌ D-glyceraldehyde 3-phosphate + glycerone phosphate  (intracellular)
   Genes: PAAG_01995 or PAAG_06104

2. 2-deoxy-D-ribose-5-phosphate acetaldehyde-lyase (D-glyceraldehyde-3-phosphate-forming), EC 4.1.2.4
   D-glyceraldehyde 3-phosphate + acetaldehyde ⇌ 2-deoxy-D-ribofuranose 5-phosphate(2-)  (intracellular)
   Genes: PAAG_05940

3. Sedoheptulose-7-phosphate:D-glyceraldehyde-3-phosphate glycolaldehyde transferase, EC 2.2.1.1
   sedoheptulose 7-phosphate(2-) + D-glyceraldehyde 3-phosphate ⇌ D-xylulose 5-phosphate(2-) + D-ribose 5-phosphate  (intracellular)
   Genes: PAAG_04444

4. ATP:D-ribose-5-phosphate diphosphotransferase, EC 2.7.6.1
   H(+) + AMP + 5-phosphoribosyl diphosphate ⇌ ATP + D-ribose 5-phosphate  (intracellular)
   Genes: PAAG_00043 or PAAG_02115 or PAAG_02633

5. D-ribose-5-phosphate aldose-ketose-isomerase, EC 5.3.1.20, 5.3.1.6
   D-ribulose 5-phosphate(2-) ⇌ D-ribose 5-phosphate  (intracellular)
   Genes: PAAG_05146 or PAAG_06459

6. D-Ribose 1,5-phosphomutase, EC 5.4.2.2, 5.4.2.7
   alpha-D-ribose 1-phosphate(2-) ⇌ D-ribose 5-phosphate  (intracellular)
   Genes: PAAG_03331

7. D-Ribulose-5-phosphate 3-epimerase, EC 5.1.3.1
   D-xylulose 5-phosphate(2-) ⇌ D-ribulose 5-phosphate(2-)  (intracellular)
   Genes: PAAG_01632

8. 6-phospho-D-gluconate:NADP+ 2-oxidoreductase (decarboxylating), EC 1.1.1.-, 1.1.1.44
   CO(2) + D-ribulose 5-phosphate(2-) + NADPH ⇌ 6-phosphonatooxy-D-gluconate + NADP(+)  (intracellular)
   Genes: PAAG_01178

9. 6-Phospho-D-glucono-1,5-lactone lactonohydrolase, EC 3.1.1.31
   H2O + 6-O-phosphono-D-glucono-1,5-lactone ⇌ H(+) + 6-phosphonatooxy-D-gluconate  (intracellular)
   Genes: PAAG_05621

10. ATP:D-Gluconate 6-phosphotransferase, EC 2.7.1.12
   H(+) + 6-phosphonatooxy-D-gluconate + ADP ⇌ ATP + D-gluconate  (intracellular)
   Genes: PAAG_02770

11. D-Glucono-1,5-lactone lactonohydrolase, EC 3.1.1.17
   H2O + D-glucono-1,5-lactone ⇌ H(+) + D-gluconate  (intracellular)
   Genes: PAAG_07354

12. D-glucose-6-phosphate:NADP+ 1-oxidoreductase, EC 1.1.1.49
   H(+) + 6-O-phosphono-D-glucono-1,5-lactone + NADPH ⇌ NADP(+) + beta-D-glucose 6-phosphate(2-)  (intracellular)
   Genes: PAAG_00633

13. alpha-D-Glucose 6-phosphate ketol-isomerase, EC 5.1.3.15, 5.3.1.9
   alpha-D-glucose 6-phosphate(2-) ⇌ beta-D-glucose 6-phosphate(2-)  (intracellular)
   Genes: PAAG_06526 or PAAG_03243

14. D-Fructose 6-phosphate:D-glyceraldehyde-3-phosphate glycolaldehyde transferase, EC 2.2.1.1
   D-xylulose 5-phosphate(2-) + D-erythrose 4-phosphate(2-) ⇌ D-glyceraldehyde 3-phosphate + beta-D-fructofuranose 6-phosphate(2-)  (intracellular)
   Genes: PAAG_04444

15. sedoheptulose-7-phosphate:D-glyceraldehyde-3-phosphate glyceronetransferase, EC 2.2.1.2
   D-erythrose 4-phosphate(2-) + beta-D-fructofuranose 6-phosphate(2-) ⇌ sedoheptulose 7-phosphate(2-) + D-glyceraldehyde 3-phosphate  (intracellular)
   Genes: PAAG_04166

16. ATP:D-fructose-6-phosphate 1-phosphotransferase, EC 2.7.1.11
   H(+) + D-fructofuranose 1,6-bisphosphate(4-) + ADP ⇌ ATP + beta-D-fructofuranose 6-phosphate(2-)  (intracellular)
   Genes: PAAG_01583 or PAAG_02682

17. D-Fructose-1,6-bisphosphate 1-phosphohydrolase, EC 3.1.3.11
   H2O + D-fructofuranose 1,6-bisphosphate(4-) ⇌ beta-D-fructofuranose 6-phosphate(2-) + phosphate  (intracellular)
   Genes: PAAG_02682 or PAAG_01583

18. alpha-D-Glucose 6-phosphate ketol-isomerase, EC 5.3.1.9
   beta-D-fructofuranose 6-phosphate(2-) ⇌ alpha-D-glucose 6-phosphate(2-)  (intracellular)
   Genes: PAAG_06526

19. ADP:D-fructose-6-phosphate 1-phosphotransferase, EC 2.7.1.146
   H(+) + AMP + D-fructofuranose 1,6-bisphosphate(4-) ⇌ ADP + beta-D-fructofuranose 6-phosphate(2-)  (intracellular)
   Genes: PAAG_01583 or PAAG_02682

Subsystem: Pentose phosphate pathway